Organism: Polytolypa hystricis UAMH7299. Proteins placed by automatic annotation (unreviewed entries).

Sub-pathway: precorrin-2 from uroporphyrinogen III
Step 1 of 1: uroporphyrinogen-III C-methyltransferase (EC 2.1.1.107); precorrin-2 dehydrogenase (EC 1.3.1.76). Genes: AJ80_05617 (A0A2B7XU20)
  uroporphyrinogen III + 2 S-adenosyl-L-methionine = precorrin-2 + 2 S-adenosyl-L-homocysteine + H(+) [RHEA:32459]
  precorrin-2 + NAD(+) = sirohydrochlorin + NADH + 2 H(+) [RHEA:15613]

Sub-pathway: sirohydrochlorin from precorrin-2
Step 1 of 1: precorrin-2 dehydrogenase (EC 1.3.1.76). Genes: AJ80_02042 (A0A2B7YS19)
  precorrin-2 + NAD(+) = sirohydrochlorin + NADH + 2 H(+) [RHEA:15613]

Pathway: siroheme biosynthesis (porphyrin-containing compound metabolism) in Polytolypa hystricis UAMH7299.
